Pathway: Glyoxylate and dicarboxylate metabolism - Ferrigenium straubiae
KEGG pathway fst00630
Organism: Ferrigenium straubiae (Prokaryotes > Bacteria > Betaproteobacteria > Ferrigenium)
Derived from the reference map by orthology, which does not show that the pathway is active here.
Only part of this genome's gene assignments is listed here.
Class: Metabolism > Carbohydrate metabolism

[Reactions]
- Acetate => Acetyl-CoA. ATP + Acetate + CoA <=> AMP + Diphosphate + Acetyl-CoA (R00235, EC 6.2.1.1). Catalysed by acetyl-CoA synthetase: acs (ACRRNM_12815).
- N-Formylderivatives => Formate. 10-Formyltetrahydrofolate + H2O <=> Formate + Tetrahydrofolate (R00944, EC 3.5.1.10). Catalysed by formyltetrahydrofolate deformylase: purU (ACRRNM_08100).
